# Lipid metabolism > fatty acid biosynthesis > endoplasmic reticulum-localized fatty acid elongase (FAE) system > fatty acid elongation complex > condensing enzyme activities > condensing enzyme (ELO)

Organism: Sequoiadendron giganteum
Source: MapMan bin assignment (PLAZA 5.0)

Genes assigned to this bin (5):
SEGI_03757, SEGI_13962, SEGI_23245, SEGI_24337, SEGI_27815

Identifier: 5.1.6.1.4.2
Parent bin: Lipid metabolism > fatty acid biosynthesis > endoplasmic reticulum-localized fatty acid elongase (FAE) system > fatty acid elongation complex > condensing enzyme activities
